Pathway: Fatty acid biosynthesis - Sphingomonas melonis
KEGG pathway smy00061
Organism: Sphingomonas melonis (Prokaryotes > Bacteria > Alphaproteobacteria > Sphingomonas)
Genes are placed on KEGG's reference pathway by orthology. The organism may not use every step.
Class: Metabolism > Lipid metabolism

Fatty acid biosynthesis, elongation (module M00083, complete in this genome):
Step 1: Acetyl-[acyl-carrier protein] + Malonyl-[acyl-carrier protein] => Acetoacetyl-[acp]. Acetyl-[acyl-carrier protein] + Malonyl-[acyl-carrier protein] <=> Acetoacetyl-[acp] + CO2 + Acyl-carrier protein (R04355, EC 2.3.1.179). Catalysed by 3-oxoacyl-[acyl-carrier-protein] synthase II: BJP26_09420.
Step 2: Acetoacetyl-[acp] <=> (3R)-3-Hydroxybutanoyl-[acyl-carrier protein]. (3R)-3-Hydroxybutanoyl-[acyl-carrier protein] + NADP+ <=> Acetoacetyl-[acp] + NADPH + H+ (R04533, EC 1.1.1.100). Catalysed by 3-oxoacyl-[acyl-carrier protein] reductase: BJP26_06970, BJP26_09430, BJP26_19060, BJP26_12820.
Step 3: (3R)-3-Hydroxybutanoyl-[acyl-carrier protein] <=> But-2-enoyl-[acyl-carrier protein]. (3R)-3-Hydroxybutanoyl-[acyl-carrier protein] <=> But-2-enoyl-[acyl-carrier protein] + H2O (R04428, EC 4.2.1.59). Catalysed by 3-hydroxyacyl-[acyl-carrier-protein] dehydratase: BJP26_18875.
Step 4: But-2-enoyl-[acyl-carrier protein] <=> Butyryl-[acp]. Butyryl-[acp] + NAD+ <=> But-2-enoyl-[acyl-carrier protein] + NADH + H+ (R04429, EC 1.3.1.9). Catalysed by enoyl-[acyl-carrier protein] reductase I: BJP26_00075; enoyl-[acyl-carrier protein] reductase II: BJP26_03810. Alternatively: Butyryl-[acp] + NADP+ <=> But-2-enoyl-[acyl-carrier protein] + NADPH + H+ (R04430, EC 1.3.1.10). Catalysed by enoyl-[acyl-carrier protein] reductase I: BJP26_00075.
Step 5: Butyryl-[acp] + Malonyl-[acyl-carrier protein] => 3-Oxohexanoyl-[acp]. Butyryl-[acp] + Malonyl-[acyl-carrier protein] <=> 3-Oxohexanoyl-[acp] + CO2 + Acyl-carrier protein (R04952, EC 2.3.1.179). Catalysed by 3-oxoacyl-[acyl-carrier-protein] synthase II: BJP26_09420.
Step 6: 3-Oxohexanoyl-[acp] <=> (3R)-3-Hydroxyhexanoyl-[acyl-carrier protein]. (3R)-3-Hydroxyhexanoyl-[acyl-carrier protein] + NADP+ <=> 3-Oxohexanoyl-[acp] + NADPH + H+ (R04953, EC 1.1.1.100). Catalysed by 3-oxoacyl-[acyl-carrier protein] reductase: BJP26_06970, BJP26_09430, BJP26_19060, BJP26_12820.
Step 7: (3R)-3-Hydroxyhexanoyl-[acyl-carrier protein] <=> trans-Hex-2-enoyl-[acp]. (3R)-3-Hydroxyhexanoyl-[acyl-carrier protein] <=> trans-Hex-2-enoyl-[acp] + H2O (R04954, EC 4.2.1.59). Catalysed by 3-hydroxyacyl-[acyl-carrier-protein] dehydratase: BJP26_18875.
Step 8: trans-Hex-2-enoyl-[acp] <=> Hexanoyl-[acp]. Hexanoyl-[acp] + NAD+ <=> trans-Hex-2-enoyl-[acp] + NADH + H+ (R04955, EC 1.3.1.9). Catalysed by enoyl-[acyl-carrier protein] reductase I: BJP26_00075; enoyl-[acyl-carrier protein] reductase II: BJP26_03810. Alternatively: Hexanoyl-[acp] + NADP+ <=> trans-Hex-2-enoyl-[acp] + NADPH + H+ (R04956, EC 1.3.1.10). Catalysed by enoyl-[acyl-carrier protein] reductase I: BJP26_00075.
Step 9: Hexanoyl-[acp] + Malonyl-[acyl-carrier protein] => 3-Oxooctanoyl-[acp]. Hexanoyl-[acp] + Malonyl-[acyl-carrier protein] <=> 3-Oxooctanoyl-[acp] + CO2 + Acyl-carrier protein (R04957, EC 2.3.1.179). Catalysed by 3-oxoacyl-[acyl-carrier-protein] synthase II: BJP26_09420.
Step 10: 3-Oxooctanoyl-[acp] <=> (3R)-3-Hydroxyoctanoyl-[acyl-carrier protein]. (3R)-3-Hydroxyoctanoyl-[acyl-carrier protein] + NADP+ <=> 3-Oxooctanoyl-[acp] + NADPH + H+ (R04536, EC 1.1.1.100). Catalysed by 3-oxoacyl-[acyl-carrier protein] reductase: BJP26_06970, BJP26_09430, BJP26_19060, BJP26_12820.
Step 11: (3R)-3-Hydroxyoctanoyl-[acyl-carrier protein] <=> trans-Oct-2-enoyl-[acp]. (3R)-3-Hydroxyoctanoyl-[acyl-carrier protein] <=> trans-Oct-2-enoyl-[acp] + H2O (R04537, EC 4.2.1.59). Catalysed by 3-hydroxyacyl-[acyl-carrier-protein] dehydratase: BJP26_18875.
Step 12: trans-Oct-2-enoyl-[acp] <=> Octanoyl-[acp]. Octanoyl-[acp] + NAD+ <=> trans-Oct-2-enoyl-[acp] + NADH + H+ (R04958, EC 1.3.1.9). Catalysed by enoyl-[acyl-carrier protein] reductase I: BJP26_00075; enoyl-[acyl-carrier protein] reductase II: BJP26_03810. Alternatively: Octanoyl-[acp] + NADP+ <=> trans-Oct-2-enoyl-[acp] + NADPH + H+ (R04959, EC 1.3.1.10). Catalysed by enoyl-[acyl-carrier protein] reductase I: BJP26_00075.
Step 13: Octanoyl-[acp] + Malonyl-[acyl-carrier protein] => 3-Oxodecanoyl-[acp]. Octanoyl-[acp] + Malonyl-[acyl-carrier protein] <=> 3-Oxodecanoyl-[acp] + CO2 + Acyl-carrier protein (R04960, EC 2.3.1.179). Catalysed by 3-oxoacyl-[acyl-carrier-protein] synthase II: BJP26_09420.
Step 14: 3-Oxodecanoyl-[acp] <=> (3R)-3-Hydroxydecanoyl-[acyl-carrier protein]. (3R)-3-Hydroxydecanoyl-[acyl-carrier protein] + NADP+ <=> 3-Oxodecanoyl-[acp] + NADPH (R04534, EC 1.1.1.100). Catalysed by 3-oxoacyl-[acyl-carrier protein] reductase: BJP26_06970, BJP26_09430, BJP26_19060, BJP26_12820.
Step 15: (3R)-3-Hydroxydecanoyl-[acyl-carrier protein] <=> trans-Dec-2-enoyl-[acp]. (3R)-3-Hydroxydecanoyl-[acyl-carrier protein] <=> trans-Dec-2-enoyl-[acp] + H2O (R04535, EC 4.2.1.59). Catalysed by 3-hydroxyacyl-[acyl-carrier-protein] dehydratase: BJP26_18875.
Step 16: trans-Dec-2-enoyl-[acp] <=> Decanoyl-[acp]. Decanoyl-[acp] + NAD+ <=> trans-Dec-2-enoyl-[acp] + NADH + H+ (R04961, EC 1.3.1.9). Catalysed by enoyl-[acyl-carrier protein] reductase I: BJP26_00075; enoyl-[acyl-carrier protein] reductase II: BJP26_03810. Alternatively: Decanoyl-[acp] + NADP+ <=> trans-Dec-2-enoyl-[acp] + NADPH + H+ (R04962, EC 1.3.1.10). Catalysed by enoyl-[acyl-carrier protein] reductase I: BJP26_00075.
Step 17: Decanoyl-[acp] + Malonyl-[acyl-carrier protein] => 3-Oxododecanoyl-[acp]. Decanoyl-[acp] + Malonyl-[acyl-carrier protein] <=> 3-Oxododecanoyl-[acp] + CO2 + Acyl-carrier protein (R04963, EC 2.3.1.179). Catalysed by 3-oxoacyl-[acyl-carrier-protein] synthase II: BJP26_09420.
Step 18: 3-Oxododecanoyl-[acp] <=> (3R)-3-Hydroxydodecanoyl-[acyl-carrier protein]. (3R)-3-Hydroxydodecanoyl-[acyl-carrier protein] + NADP+ <=> 3-Oxododecanoyl-[acp] + NADPH + H+ (R04964, EC 1.1.1.100). Catalysed by 3-oxoacyl-[acyl-carrier protein] reductase: BJP26_06970, BJP26_09430, BJP26_19060, BJP26_12820.
Step 19: (3R)-3-Hydroxydodecanoyl-[acyl-carrier protein] <=> trans-Dodec-2-enoyl-[acp]. (3R)-3-Hydroxydodecanoyl-[acyl-carrier protein] <=> trans-Dodec-2-enoyl-[acp] + H2O (R04965, EC 4.2.1.59). Catalysed by 3-hydroxyacyl-[acyl-carrier-protein] dehydratase: BJP26_18875.
Step 20: trans-Dodec-2-enoyl-[acp] <=> Dodecanoyl-[acyl-carrier protein]. Dodecanoyl-[acyl-carrier protein] + NAD+ <=> trans-Dodec-2-enoyl-[acp] + NADH + H+ (R04724, EC 1.3.1.9). Catalysed by enoyl-[acyl-carrier protein] reductase I: BJP26_00075; enoyl-[acyl-carrier protein] reductase II: BJP26_03810. Alternatively: Dodecanoyl-[acyl-carrier protein] + NADP+ <=> trans-Dodec-2-enoyl-[acp] + NADPH + H+ (R04725, EC 1.3.1.10). Catalysed by enoyl-[acyl-carrier protein] reductase I: BJP26_00075.
Step 21: Dodecanoyl-[acyl-carrier protein] + Malonyl-[acyl-carrier protein] => 3-Oxotetradecanoyl-[acp]. Dodecanoyl-[acyl-carrier protein] + Malonyl-[acyl-carrier protein] <=> 3-Oxotetradecanoyl-[acp] + CO2 + Acyl-carrier protein (R04726, EC 2.3.1.179). Catalysed by 3-oxoacyl-[acyl-carrier-protein] synthase II: BJP26_09420.
Step 22: 3-Oxotetradecanoyl-[acp] <=> (3R)-3-Hydroxytetradecanoyl-[acyl-carrier protein]. (3R)-3-Hydroxytetradecanoyl-[acyl-carrier protein] + NADP+ <=> 3-Oxotetradecanoyl-[acp] + NADPH + H+ (R04566, EC 1.1.1.100). Catalysed by 3-oxoacyl-[acyl-carrier protein] reductase: BJP26_06970, BJP26_09430, BJP26_19060, BJP26_12820.
Step 23: (3R)-3-Hydroxytetradecanoyl-[acyl-carrier protein] <=> trans-Tetradec-2-enoyl-[acp]. (3R)-3-Hydroxytetradecanoyl-[acyl-carrier protein] <=> trans-Tetradec-2-enoyl-[acp] + H2O (R04568, EC 4.2.1.59). Catalysed by 3-hydroxyacyl-[acyl-carrier-protein] dehydratase: BJP26_18875.
Step 24: trans-Tetradec-2-enoyl-[acp] <=> Tetradecanoyl-[acp]. Tetradecanoyl-[acp] + NAD+ <=> trans-Tetradec-2-enoyl-[acp] + NADH + H+ (R04966, EC 1.3.1.9). Catalysed by enoyl-[acyl-carrier protein] reductase I: BJP26_00075; enoyl-[acyl-carrier protein] reductase II: BJP26_03810. Alternatively: Tetradecanoyl-[acp] + NADP+ <=> trans-Tetradec-2-enoyl-[acp] + NADPH + H+ (R04967, EC 1.3.1.10). Catalysed by enoyl-[acyl-carrier protein] reductase I: BJP26_00075.
Step 25: Tetradecanoyl-[acp] + Malonyl-[acyl-carrier protein] => 3-Oxohexadecanoyl-[acp]. Tetradecanoyl-[acp] + Malonyl-[acyl-carrier protein] <=> 3-Oxohexadecanoyl-[acp] + CO2 + Acyl-carrier protein (R04968, EC 2.3.1.179). Catalysed by 3-oxoacyl-[acyl-carrier-protein] synthase II: BJP26_09420.
Step 26: 3-Oxohexadecanoyl-[acp] <=> (3R)-3-Hydroxypalmitoyl-[acyl-carrier protein]. (3R)-3-Hydroxypalmitoyl-[acyl-carrier protein] + NADP+ <=> 3-Oxohexadecanoyl-[acp] + NADPH + H+ (R04543, EC 1.1.1.100). Catalysed by 3-oxoacyl-[acyl-carrier protein] reductase: BJP26_06970, BJP26_09430, BJP26_19060, BJP26_12820.
Step 27: (3R)-3-Hydroxypalmitoyl-[acyl-carrier protein] <=> trans-Hexadec-2-enoyl-[acp]. (3R)-3-Hydroxypalmitoyl-[acyl-carrier protein] <=> trans-Hexadec-2-enoyl-[acp] + H2O (R04544, EC 4.2.1.59). Catalysed by 3-hydroxyacyl-[acyl-carrier-protein] dehydratase: BJP26_18875.
Step 28: trans-Hexadec-2-enoyl-[acp] <=> Hexadecanoyl-[acp]. Hexadecanoyl-[acp] + NAD+ <=> trans-Hexadec-2-enoyl-[acp] + NADH + H+ (R04969, EC 1.3.1.9). Catalysed by enoyl-[acyl-carrier protein] reductase I: BJP26_00075; enoyl-[acyl-carrier protein] reductase II: BJP26_03810. Alternatively: Hexadecanoyl-[acp] + NADP+ <=> trans-Hexadec-2-enoyl-[acp] + NADPH + H+ (R04970, EC 1.3.1.10). Catalysed by enoyl-[acyl-carrier protein] reductase I: BJP26_00075.

Fatty acid biosynthesis, initiation (module M00082, complete in this genome):
Step 1: Acetyl-CoA <=> Malonyl-CoA. ATP + Acetyl-CoA + HCO3- <=> ADP + Orthophosphate + Malonyl-CoA (R00742, EC 6.4.1.2). Catalysed by acetyl-CoA carboxylase, biotin carboxylase subunit: BJP26_06010; acetyl-CoA carboxylase carboxyl transferase subunit alpha: BJP26_07575; acetyl-CoA carboxylase carboxyl transferase subunit beta: BJP26_07455; acetyl-CoA carboxylase biotin carboxyl carrier protein: BJP26_06015.
Step 2: Malonyl-CoA => Malonyl-[acyl-carrier protein]. Malonyl-CoA + Acyl-carrier protein <=> CoA + Malonyl-[acyl-carrier protein] (R01626, EC 2.3.1.39). Catalysed by [acyl-carrier-protein] S-malonyltransferase: BJP26_09440.
Step 3: From the substrate of step 1: Acetyl-CoA => Acetyl-[acyl-carrier protein]. Reaction R01624. No gene is listed for this step.
Step 4: Acetyl-[acyl-carrier protein] + Malonyl-[acyl-carrier protein] => Acetoacetyl-[acp]. Reaction R04355 (BJP26_09420), as in step 1 of module M00083.
- Alternative to steps 3-4: Acetyl-CoA + Malonyl-[acyl-carrier protein] => Acetoacetyl-[acp]. Acetyl-CoA + Malonyl-[acyl-carrier protein] <=> Acetoacetyl-[acp] + CoA + CO2 (R10707, EC 2.3.1.180). Catalysed by 3-oxoacyl-[acyl-carrier-protein] synthase III: BJP26_04235.

Further reactions:
- Hexadecanoic acid => Palmitoyl-CoA. ATP + Hexadecanoic acid + CoA <=> AMP + Palmitoyl-CoA + Diphosphate (R01280, EC 6.2.1.3). Catalysed by long-chain-fatty-acid---CoA ligase: BJP26_07845, BJP26_18060.
- Acyl-[acyl-carrier protein] + Malonyl-[acyl-carrier protein] => 3-Oxoacyl-[acyl-carrier protein]. Acyl-[acyl-carrier protein] + Malonyl-[acyl-carrier protein] <=> 3-Oxoacyl-[acyl-carrier protein] + CO2 + Acyl-carrier protein (R02768, EC 2.3.1.179). Catalysed by 3-oxoacyl-[acyl-carrier-protein] synthase II: BJP26_09420.
- 3-Oxoacyl-[acyl-carrier protein] <=> (3R)-3-Hydroxyacyl-[acyl-carrier protein]. (3R)-3-Hydroxyacyl-[acyl-carrier protein] + NADP+ <=> 3-Oxoacyl-[acyl-carrier protein] + NADPH + H+ (R02767, EC 1.1.1.100). Catalysed by 3-oxoacyl-[acyl-carrier protein] reductase: BJP26_06970, BJP26_09430, BJP26_19060, BJP26_12820.
- (3R)-3-Hydroxyacyl-[acyl-carrier protein] <=> trans-2,3-Dehydroacyl-[acyl-carrier protein]. (3R)-3-Hydroxyacyl-[acyl-carrier protein] <=> trans-2,3-Dehydroacyl-[acyl-carrier protein] + H2O (R10208, EC 4.2.1.59). Catalysed by 3-hydroxyacyl-[acyl-carrier-protein] dehydratase: BJP26_18875.
- trans-2,3-Dehydroacyl-[acyl-carrier protein] <=> Acyl-[acyl-carrier protein]. Acyl-[acyl-carrier protein] + NAD+ <=> trans-2,3-Dehydroacyl-[acyl-carrier protein] + NADH + H+ (R01403, EC 1.3.1.9). Catalysed by enoyl-[acyl-carrier protein] reductase I: BJP26_00075; enoyl-[acyl-carrier protein] reductase II: BJP26_03810.
- trans-2,3-Dehydroacyl-[acyl-carrier protein] <=> Acyl-[acyl-carrier protein]. Acyl-[acyl-carrier protein] + NADP+ <=> trans-2,3-Dehydroacyl-[acyl-carrier protein] + NADPH + H+ (R01404, EC 1.3.1.10). Catalysed by enoyl-[acyl-carrier protein] reductase I: BJP26_00075.
- Hexadecanoyl-[acp] + Malonyl-[acyl-carrier protein] => 3-Oxostearoyl-[acp]. Hexadecanoyl-[acp] + Malonyl-[acyl-carrier protein] <=> 3-Oxostearoyl-[acp] + Acyl-carrier protein + CO2 (R07762, EC 2.3.1.179). Catalysed by 3-oxoacyl-[acyl-carrier-protein] synthase II: BJP26_09420.
- 3-Oxostearoyl-[acp] <=> (3R)-3-Hydroxyoctadecanoyl-[acyl-carrier protein]. 3-Oxostearoyl-[acp] + NADPH + H+ <=> (3R)-3-Hydroxyoctadecanoyl-[acyl-carrier protein] + NADP+ (R07763, EC 1.1.1.100). Catalysed by 3-oxoacyl-[acyl-carrier protein] reductase: BJP26_06970, BJP26_09430, BJP26_19060, BJP26_12820.
- (3R)-3-Hydroxyoctadecanoyl-[acyl-carrier protein] <=> (2E)-Octadecenoyl-[acp]. (3R)-3-Hydroxyoctadecanoyl-[acyl-carrier protein] <=> (2E)-Octadecenoyl-[acp] + H2O (R07764, EC 2.3.1.-, 4.2.1.-). Catalysed by 3-hydroxyacyl-[acyl-carrier-protein] dehydratase: BJP26_18875.
- (2E)-Octadecenoyl-[acp] <=> Octadecanoyl-[acyl-carrier protein]. (2E)-Octadecenoyl-[acp] + NADH + H+ <=> Octadecanoyl-[acyl-carrier protein] + NAD+ (R07765, EC 1.3.1.9). Catalysed by enoyl-[acyl-carrier protein] reductase I: BJP26_00075; enoyl-[acyl-carrier protein] reductase II: BJP26_03810.
- Long-chain fatty acid => Long-chain acyl-CoA. ATP + Long-chain fatty acid + CoA <=> AMP + Diphosphate + Long-chain acyl-CoA (R00390, EC 6.2.1.3). Catalysed by long-chain-fatty-acid---CoA ligase: BJP26_07845, BJP26_18060.

Other genes on the map:
- BJP26_09425: acyl carrier protein [K02078]
- BJP26_17730: phosphopantetheine-binding protein [K02078]

Modules complete in this genome:
- beta-Oxidation, acyl-CoA synthesis (M00086)
- Fatty acid biosynthesis, initiation (M00082)
- Fatty acid biosynthesis, elongation (M00083)
